# CTSW
Organism: Homo sapiens
Evidence: text mining, prediction, high-throughput screens or automatic expansion of pathway diagrams; not curated as such by hand
Identifier: P56202
Protein name: Cathepsin W

Text-mined or predicted regulation:
1. Transcription factors without a cited paper, each regulates transcription of CTSW: CTCF [ENCODE-proximal]